Glycosaminoglycan degradation - Paramisgurnus dabryanus (large-scale loach)
KEGG pathway pdab00531
Organism: Paramisgurnus dabryanus (large-scale loach) (Eukaryotes > Animals > Fishes > Cypriniformes)
Projected from a reference pathway through KEGG orthologs, so not all of it need apply to this organism.
Class: Metabolism > Glycan biosynthesis and metabolism

[Heparan sulfate degradation (module M00078, complete in this genome)]
1) Heparan sulfate <=> (GlcA)2 (GlcN)1 (GlcNAc)1 (LIdoA)1 (S)4. Heparan sulfate + H2O <=> Heparan sulfate + G13034 (R07811, EC 3.2.1.166, 3.2.1.-). Catalysed by heparanase: hpse (135776206); heparanase 2: hpse2 (135786578).
2) (GlcA)2 (GlcN)1 (GlcNAc)1 (LIdoA)1 (S)4 => (GlcA)2 (GlcN)1 (GlcNAc)1 (LIdoA)1 (S)3. G13034 + H2O <=> G13035 + Sulfate (R07812, EC 3.1.6.13). Catalysed by iduronate 2-sulfatase: ids (135748331).
3) (GlcA)2 (GlcN)1 (GlcNAc)1 (LIdoA)1 (S)3 => (GlcA)2 (GlcN)1 (GlcNAc)1 (S)3. G13035 + H2O <=> G13036 + L-Iduronic acid (R07813, EC 3.2.1.76). Catalysed by L-iduronidase: idua (135732717).
4) (GlcA)2 (GlcN)1 (GlcNAc)1 (S)3 => (GlcA)2 (GlcN)1 (GlcNAc)1 (S)2. G13036 + H2O <=> G13037 + Sulfate (R07814, EC 3.10.1.1). Catalysed by N-sulfoglucosamine sulfohydrolase: sgsh (135725359).
5) (GlcA)2 (GlcN)1 (GlcNAc)1 (S)2 => (GlcA)2 (GlcNAc)2 (S)2. Acetyl-CoA + G13037 <=> CoA + G13038 (R07815, EC 2.3.1.78). Catalysed by heparan-alpha-glucosaminide N-acetyltransferase: hgsnat (135735862), 135787022.
6) (GlcA)2 (GlcNAc)2 (S)2 => (GlcA)2 (GlcNAc)1 (S)2. G13038 + H2O <=> G13039 + N-Acetyl-D-glucosamine (R07816, EC 3.2.1.50). Catalysed by alpha-N-acetylglucosaminidase: naglu (135740369).
7) (GlcA)2 (GlcNAc)1 (S)2 => (GlcA)2 (GlcNAc)1 (S)1. Reaction R07817. No gene is listed for this step.
8) (GlcA)2 (GlcNAc)1 (S)1 => (GlcA)1 (GlcNAc)1 (S)1. G13040 + H2O <=> G09660 + D-Glucuronate (R07818, EC 3.2.1.31). Catalysed by beta-glucuronidase: gusb (135732786).
9) (GlcA)1 (GlcNAc)1 (S)1 => (GlcA)1 (GlcNAc)1. G09660 + H2O <=> G02632 + Sulfate (R07819, EC 3.1.6.14). Catalysed by N-acetylglucosamine-6-sulfatase: gnsb (135744951), gnsa (135747069).

[Keratan sulfate degradation (module M00079, complete in this genome)]
1) Keratan sulfate => (Gal)2 (GlcNAc)2 (S)3. Reaction R07805. No gene is listed for this step.
2) (Gal)2 (GlcNAc)2 (S)3 => (Gal)2 (GlcNAc)2 (S)2. G01945 + H2O <=> G01977 + Sulfate (R07806, EC 3.1.6.4). Catalysed by N-acetylgalactosamine-6-sulfatase: galns (135743850).
3) (Gal)2 (GlcNAc)2 (S)2 => (Gal)1 (GlcNAc)2 (S)2. G01977 + H2O <=> G13073 + D-Galactose (R07807, EC 3.2.1.23). Catalysed by beta-galactosidase: glb1 (135785719).
4) (Gal)1 (GlcNAc)2 (S)2 => (Gal)1 (GlcNAc)2 (S)1. G13073 + H2O <=> G13074 + Sulfate (R07808, EC 3.1.6.14). Catalysed by N-acetylglucosamine-6-sulfatase: gnsb, gnsa.
5) (Gal)1 (GlcNAc)2 (S)1 => (Gal)1 (GlcNAc)1 (S)1. G13074 + H2O <=> G01391 + N-Acetyl-D-glucosamine (R07809, EC 3.2.1.52). Catalysed by hexosaminidase: hexb (135748575), hexa (135781590).
* Alternative to steps 4-5: (Gal)1 (GlcNAc)2 (S)2 => (Gal)1 (GlcNAc)1 (S)1. G13073 + H2O <=> G01391 + N-Acetyl-D-glucosamine 6-sulfate (R07810, EC 3.2.1.52). Catalysed by hexosaminidase: hexb, hexa.

[Dermatan sulfate degradation (module M00076, complete in this genome)]
1) Dermatan sulfate => (GalNAc)2 (GlcA)1 (LIdoA)1 (S)3. Reaction R07820. No gene is listed for this step.
2) (GalNAc)2 (GlcA)1 (LIdoA)1 (S)3 => (GalNAc)2 (GlcA)1 (LIdoA)1 (S)2. G13041 + H2O <=> G13042 + Sulfate (R07821, EC 3.1.6.13). Catalysed by iduronate 2-sulfatase: ids.
3) (GalNAc)2 (GlcA)1 (LIdoA)1 (S)2 => (GalNAc)2 (GlcA)1 (S)2. G13042 + H2O <=> G12336 + L-Iduronic acid (R07822, EC 3.2.1.76). Catalysed by L-iduronidase: idua.
4) (GalNAc)2 (GlcA)1 (S)2 => (GalNAc)2 (GlcA)1 (S)1. G12336 + H2O <=> G13043 + Sulfate (R07823, EC 3.1.6.12). Catalysed by arylsulfatase B: 135721389.
5) (GalNAc)2 (GlcA)1 (S)1 => DWA-2. G13043 + H2O <=> DWA-2 + N-Acetylgalactosamine (R07824, EC 3.2.1.35). Catalysed by hyaluronoglucosaminidase: hyal2b (135725037), hyal3 (135729439), 135730038, hyal2a (135769967), hyal1 (135769968), hyal4 (135781514), 135781516, 135781517, hyal6 (135781846), 135781847.

[Further reactions]
* (GalNAc)2 (GlcA)1 (S)2 => DWA-2. G12336 + H2O <=> DWA-2 + N-Acetylgalactosamine 4-sulfate (R07825, EC 3.2.1.35). Catalysed by hyaluronoglucosaminidase: hyal2b, hyal3, 135730038, hyal2a, hyal1, hyal4, 135781516, 135781517, hyal6, 135781847.
* Hyaluronic acid => (GlcA)2 (GlcNAc)2. Hyaluronic acid + H2O <=> Hyaluronic acid + G00526 (R10905, EC 3.2.1.35). Catalysed by hyaluronoglucosaminidase: hyal2b, hyal3, 135730038, hyal2a, hyal1, hyal4, 135781516, 135781517, hyal6, 135781847.
* (GlcA)2 (GlcNAc)2 => (GlcA)1 (GlcNAc)2. G00526 + H2O <=> G00711 + D-Glucuronate (R10830, EC 3.2.1.31). Catalysed by beta-glucuronidase: gusb.

[Modules complete in this genome]
* Dermatan sulfate degradation (M00076)
* Chondroitin sulfate degradation (M00077)
* Heparan sulfate degradation (M00078)
* Keratan sulfate degradation (M00079)
